# Starch and sucrose metabolism - Candidatus Blochmanniella floridana
KEGG pathway bfl00500
Organism: Candidatus Blochmanniella floridana (Prokaryotes > Bacteria > Enterobacteria > Blochmanniella)
Genes are placed on KEGG's reference pathway by orthology. The organism may not use every step.
Class: Metabolism > Carbohydrate metabolism

[Reactions]
D-Glucose 1-phosphate <=> D-Glucose 6-phosphate (R08639, EC 5.4.2.2). Catalysed by phosphoglucomutase: pgm (Bfl326).
D-Glucose 6-phosphate <=> D-Fructose 6-phosphate (R00771, EC 5.3.1.9). Catalysed by glucose-6-phosphate isomerase: pgi (Bfl629).
